A KEGG organism pathway
Organism: Xylocopilactobacillus apicola (Prokaryotes > Bacteria > Bacilli > Xylocopilactobacillus)
Projected from a reference pathway through KEGG orthologs, so not all of it need apply to this organism.

[Reactions]
- 1-Acyl-sn-glycerol 3-phosphate => Phosphatidate. Phosphatidate + CoA <=> 1-Acyl-sn-glycerol 3-phosphate + Acyl-CoA (R02241, EC 2.3.1.51). Catalysed by 1-acyl-sn-glycerol-3-phosphate acyltransferase: XA3_10570.
- Glycerol => sn-Glycerol 3-phosphate. ATP + Glycerol <=> ADP + sn-Glycerol 3-phosphate (R00847, EC 2.7.1.30). Catalysed by glycerol kinase: glpK (XA3_11900).
- Acyl phosphate + sn-Glycerol 3-phosphate => 1-Acyl-sn-glycerol 3-phosphate. Acyl phosphate + sn-Glycerol 3-phosphate <=> 1-Acyl-sn-glycerol 3-phosphate + Orthophosphate (R12241, EC 2.3.1.275). Catalysed by acyl phosphate:glycerol-3-phosphate acyltransferase: plsY (XA3_08510).
- 1,2-Diacyl-sn-glycerol => Phosphatidate. ATP + 1,2-Diacyl-sn-glycerol <=> ADP + Phosphatidate (R02240, EC 2.7.1.107). Catalysed by diacylglycerol kinase (ATP): XA3_09010.
- Diglucosyldiacylglycerol => Glycerophosphoglycoglycerolipid. Phosphatidylglycerol + Diglucosyldiacylglycerol <=> 1,2-Diacyl-sn-glycerol + Glycerophosphoglycoglycerolipid (R05081, EC 2.7.8.20). Catalysed by lipoteichoic acid synthase: XA3_08920, XA3_19860.
- 1,2-Diacyl-sn-glycerol => 1,2-Diacyl-3-alpha-D-glucosyl-sn-glycerol. UDP-glucose + 1,2-Diacyl-sn-glycerol <=> UDP + 1,2-Diacyl-3-alpha-D-glucosyl-sn-glycerol (R10850, EC 2.4.1.337). Catalysed by 1,2-diacylglycerol 3-alpha-glucosyltransferase: XA3_19880.
- 1,2-Diacyl-3-alpha-D-glucosyl-sn-glycerol => alpha-Kojibiosyldiacylglycerol. UDP-glucose + 1,2-Diacyl-3-alpha-D-glucosyl-sn-glycerol <=> UDP + alpha-Kojibiosyldiacylglycerol (R05164, EC 2.4.1.208). Catalysed by 1,2-diacylglycerol-3-alpha-glucose alpha-1,2-glucosyltransferase: XA3_15010.
- alpha-Kojibiosyldiacylglycerol => Glycerophosphoglycoglycerolipid. Phosphatidylglycerol + alpha-Kojibiosyldiacylglycerol <=> 1,2-Diacyl-sn-glycerol + Glycerophosphoglycoglycerolipid (R10849, EC 2.7.8.20). Catalysed by lipoteichoic acid synthase: XA3_08920, XA3_19860.
- Acyl-[acyl-carrier protein] => Acyl phosphate. Acyl-[acyl-carrier protein] + Orthophosphate <=> Acyl phosphate + Acyl-carrier protein (R12240, EC 2.3.1.274). Catalysed by phosphate acyltransferase: plsX (XA3_06070).

This pathway is Glycerolipid metabolism - Xylocopilactobacillus apicola.
KEGG pathway xap00561
Class: Metabolism > Lipid metabolism
